Glycolysis in Nonomuraea soli

Class: Carbohydrate degradation. Proteins placed by automatic annotation (unreviewed entries).

Sub-pathway: D-glyceraldehyde 3-phosphate and glycerone phosphate from D-glucose
Step 2 of 4: glucose-6-phosphate isomerase (EC 5.3.1.9). Genes: pgi (HNR30_007704, A0A7W0CSB4)
  alpha-D-glucose 6-phosphate = beta-D-fructose 6-phosphate [RHEA:11816]
Step 3 of 4: diphosphate--fructose-6-phosphate 1-phosphotransferase (EC 2.7.1.90). Genes: pfp (HNR30_000874, A0A7W0HN90)
  beta-D-fructose 6-phosphate + diphosphate = beta-D-fructose 1,6-bisphosphate + phosphate + H(+) [RHEA:13613]
Step 4 of 4: fructose-bisphosphate aldolase (EC 4.1.2.13). Genes: HNR30_002888 (A0A7W0HQ84)
  beta-D-fructose 1,6-bisphosphate = D-glyceraldehyde 3-phosphate + dihydroxyacetone phosphate [RHEA:14729]

Sub-pathway: D-glyceraldehyde 3-phosphate from glycerone phosphate
Step 1 of 1: triose-phosphate isomerase (EC 5.3.1.1). Genes: tpiA (HNR30_007341, A0A7W0CRK1)
  D-glyceraldehyde 3-phosphate = dihydroxyacetone phosphate [RHEA:18585]

Sub-pathway: pyruvate from D-glyceraldehyde 3-phosphate
Step 2 of 5: phosphoglycerate kinase (EC 2.7.2.3). Genes: pgk (HNR30_007340, A0A7W0CRN7)
  (2R)-3-phosphoglycerate + ATP = (2R)-3-phospho-glyceroyl phosphate + ADP [RHEA:14801]
Step 3 of 5: phosphoglycerate mutase (2,3-diphosphoglycerate-dependent) (EC 5.4.2.11); phosphoglycerate mutase (2,3-diphosphoglycerate-independent) (EC 5.4.2.12). Genes: gpmA (HNR30_008429, A0A7W0CTR1)
  (2R)-2-phosphoglycerate = (2R)-3-phosphoglycerate [RHEA:15901]
Step 4 of 5: phosphopyruvate hydratase (EC 4.2.1.11). Genes: eno (HNR30_006981, A0A7W0CR21)
  (2R)-2-phosphoglycerate = phosphoenolpyruvate + H2O [RHEA:10164]
Step 5 of 5: pyruvate kinase (EC 2.7.1.40). Genes: HNR30_001131 (A0A7W0HNQ8)
  pyruvate + ATP = phosphoenolpyruvate + ADP + H(+) [RHEA:18157]
